Organism: Physcomitrium patens
Source: MapMan bin assignment (PLAZA 5.0)

Genes assigned to this bin (1):
- LOC112286601 (FACT complex subunit SSRP1)

MapMan bin: Chromatin organisation > histone chaperone activities > FACT histone chaperone complex > component SSRP
Identifier: 12.2.2.2
Parent bin: Chromatin organisation > histone chaperone activities > FACT histone chaperone complex
